Primary bile acid biosynthesis in Staphylococcus croceilyticus
Subsystem of 319942.14 (emmamglass/ProbioticsAndWomensHealth), a genome-scale metabolic model of Staphylococcus croceilyticus. It holds 4 reactions and 1 gene.
The model file names no subsystems; reactions are grouped by the subsystem or pathway that their identifiers have in BiGG, VMH, KEGG or MetaCyc, so a group may be only a fragment of its pathway.
Gene identifiers with a prefix, such as cbb:CLD_2374, appear to be sequence matches in KEGG and can belong to other species.

reaction | equation | compartment | EC | gene rule | PMID
Glycochenodeoxycholate amidohydrolase | Glycochenodeoxycholate + H2O <-> Chenodiol + Glycine | cytosol | 3.5.1.24 | cbb:CLD_2374 | -
Glycocholate amidohydrolase | Glycocholate + H2O <-> Cholate + Glycine | cytosol | 3.5.1.24 | cbb:CLD_2374 | -
Taurocholate amidohydrolase | Taurocholate + H2O <-> Taurine + Cholate | cytosol | 3.5.1.24 | cbb:CLD_2374 | -
chenodeoxycholoyltaurine amidohydrolase | Taurochenodeoxycholate + H2O <-> Taurine + Chenodiol | cytosol | 3.5.1.24, 3.5.1.74 | cbb:CLD_2374 | -